Organism: Gilliamella intestini. Proteins placed by automatic annotation (unreviewed entries).

Sub-pathway: GMP from guanine
Step 1 of 1: hypoxanthine phosphoribosyltransferase (EC 2.4.2.8); xanthine phosphoribosyltransferase (EC 2.4.2.22). Genes: gpt (GA0061080_10632, A0A1C4D8M0)
  IMP + diphosphate = hypoxanthine + 5-phospho-alpha-D-ribose 1-diphosphate [RHEA:17973]
  GMP + diphosphate = guanine + 5-phospho-alpha-D-ribose 1-diphosphate [RHEA:25424]
  XMP + diphosphate = xanthine + 5-phospho-alpha-D-ribose 1-diphosphate [RHEA:10800]

Pathway: GMP biosynthesis via salvage pathway (purine metabolism) in Gilliamella intestini.
